Solute transport > carrier-mediated transport > MFS superfamily > phosphate transporter (PHT1)
Brassica rapa, MapMan bin assignment (PLAZA 5.0)

Identifier: 24.2.2.6
Parent bin: Solute transport > carrier-mediated transport > MFS superfamily

Genes assigned to this bin (31):
BraA02t07822Z, BraA06t27660Z, BraA09t40220Z, BraA04t18435Z, BraA03t11116Z, BraA07t30485Z, BraA02t07103Z, BraA09t37642Z, BraA02t07825Z, BraA04t18244Z, BraA09t37644Z, BraA07t31737Z, BraA09t37650Z, BraA06t27659Z, BraA06t24794Z, BraA04t16225Z, BraA08t34854Z, BraA05t19694Z, BraA05t19691Z, BraA03t11410Z, BraA02t07823Z, BraA09t37648Z, BraA02t07820Z, BraA05t19692Z, BraA09t37619Z,
BraA09t37643Z, BraA02t07821Z, BraA05t19693Z, BraA06t27661Z, BraA07t31738Z, BraA07t31736Z
